A KEGG organism pathway
Organism: Xiphophorus maculatus (southern platyfish) (Eukaryotes > Animals > Fishes > other Teleostei)
Genes are placed on KEGG's reference pathway by orthology. The organism may not use every step.

## Interactions and regulation (reference wiring, genes placed by orthology)
  Key: -> activation, -| inhibition, => induced expression, =| repressed expression, --- binding, -+- dissociation, ..> indirect effect, -/- lost interaction, ... state change.
  The complex of atrip + atr phosphorylates fancm, fanca, fancg and fanci
  fancm --- faap24; cenps/cenpx
  faap24 --- telo2
  telo2 -> atr
  atr phosphorylates brca1
  the complex of usp1 + wdr48 -| fancl
  The complex of fancm + fancg + fancl + faap100 + fanca + fancb + ube2t + cenps/cenpx + fancc + faap24 + hes1/hes4/102221827 [HES1] + fance + fancf ubiquitinates fanci and fancd2
  fancd2 -> brca2; fan1
  brca2 -> rad51
  fan1 -> the complex of mlh1 + pms2
  the complex of blm + rmi1 + rmi2 + top3b/top3a --- fancm; rpa1 group (rpa1, rpa2, rpa3, 102216794 [RFA1], 102230232 [RFA2])
  brip1 --- the complex of palb2 + brca2
  brip1 -> the complex of mlh1 + pms2
  the complex of palb2 + brca2 -> rad51c

## Genes
  rev3l (102219754): DNA polymerase zeta catalytic subunit [K02350; EC 2.7.7.7]
  top3b (102229949): DNA topoisomerase 3-beta-1 [K03165; EC 5.6.2.1]
  top3a (102235337): DNA topoisomerase 3-alpha [K03165; EC 5.6.2.1]
  polh (102233689): DNA polymerase eta isoform X1 [K03509; EC 2.7.7.7]
  poli (102220327): DNA polymerase iota isoform X1 [K03510; EC 2.7.7.7]
  polk (102222183): DNA polymerase kappa [K03511; EC 2.7.7.7]
  rev1 (102219882): DNA repair protein REV1 [K03515; EC 2.7.7.-]
  rad51 (102223592): DNA repair protein RAD51 homolog 1 [K04482]
  hes1 (102220497): transcription factor HES-1 [K06054]
  102221827: transcription factor HES-1-like isoform X2 [K06054]
  hes4 (102224196): transcription factor HES-4 isoform X2 [K06054]
  atr (102225301): serine/threonine-protein kinase ATR isoform X1 [K06640; EC 2.7.11.1]
  102216794: replication protein A 70 kDa DNA-binding subunit-like [K07466]
  rpa1 (102236335): replication protein A 70 kDa DNA-binding subunit [K07466]
  mlh1 (102228418): DNA mismatch repair protein Mlh1 [K08734]
  brca2 (102225954): breast cancer type 2 susceptibility protein isoform X1 [K08775]
  mus81 (102217126): crossover junction endonuclease MUS81 [K08991; EC 3.1.22.-]
  slx4 (102220879): structure-specific endonuclease subunit SLX4 isoform X1 [K10484]
  brca1 (102225738): breast cancer type 1 susceptibility protein isoform X1 [K10605; EC 2.3.2.27]
  fancl (102236122): E3 ubiquitin-protein ligase FANCL isoform X1 [K10606; EC 2.3.2.27]
  rpa2 (102227916): replication protein A 32 kDa subunit isoform X2 [K10739]
  102230232: replication protein A 32 kDa subunit-like isoform X1 [K10739]
  rpa3 (102227016): replication protein A 14 kDa subunit [K10740]
  ercc4 (102235274): DNA repair endonuclease XPF [K10848; EC 3.1.-.-]
  ercc1 (102221206): DNA excision repair protein ERCC-1 [K10849]
  pms2 (102237564): mismatch repair endonuclease PMS2 isoform X1 [K10858]
  rad51c (102229246): DNA repair protein RAD51 homolog 3 [K10870]
  eme1 (102232911): crossover junction endonuclease EME1 isoform X2 [K10882; EC 3.1.22.-]
  eme2 (102231642): probable crossover junction endonuclease EME2 isoform X1 [K10883]
  fanca (111612345): Fanconi anemia group A protein isoform X1 [K10888]
  fancb (102220249): Fanconi anemia group B protein isoform X1 [K10889]
  fancc (106700483): Fanconi anemia group C protein isoform X1 [K10890]
  fancd2 (102226052): Fanconi anemia group D2 protein [K10891]
  fance (102232445): Fanconi anemia group E protein isoform X2 [K10892]
  fancf (102221678): Fanconi anemia group F protein [K10893]
  fancg (102227089): Fanconi anemia group G protein isoform X1 [K10894]
  fanci (102233141): Fanconi anemia group I protein [K10895]
  fancm (102226650): Fanconi anemia group M protein [K10896]
  palb2 (106700145): partner and localizer of BRCA2 [K10897]
  faap24 (102231816): Fanconi anemia core complex-associated protein 24 [K10898]
  blm (102219037): Bloom syndrome protein isoform X1 [K10901; EC 5.6.2.4]
  atrip (102227114): ATR-interacting protein isoform X1 [K10905]
  rmi1 (102224379): recQ-mediated genome instability protein 1 [K10990]
  faap100 (102219534): Fanconi anemia core complex-associated protein 100 [K10993]
  telo2 (102222101): telomere length regulation protein TEL2 homolog [K11137]
  cenps (102220240): centromere protein S-like [K11511]
  usp1 (102223254): ubiquitin carboxyl-terminal hydrolase 1 [K11832; EC 3.4.19.12]
  ube2t (102231709): ubiquitin-conjugating enzyme E2 T-like [K13960; EC 2.3.2.23]
  slx1b (102233862): structure-specific endonuclease subunit slx1-like isoform X1 [K15078; EC 3.6.1.-]
  cenpx (102237524): centromere protein X [K15360]
  wdr48 (102216894): WD repeat-containing protein 48 isoform X1 [K15361]
  brip1 (102233000): Fanconi anemia group J protein isoform X1 [K15362; EC 5.6.2.3]
  fan1 (102218047): fanconi-associated nuclease 1 isoform X1 [K15363; EC 3.1.21.-, 3.1.4.1]
  rmi2 (102226983): recQ-mediated genome instability protein 2 [K15365]
  poln (111611061): DNA polymerase nu [K16618; EC 2.7.7.7]

Name of this pathway: Fanconi anemia pathway - Xiphophorus maculatus (southern platyfish)
KEGG pathway xma03460
Class: Genetic Information Processing > Replication and repair
